Organism: Oryza sativa ssp. indica
Source: MapMan bin assignment (PLAZA 5.0)

Component Mic60 (1):
OsR498G0409345600.01

Component Mic10 (1):
OsR498G0307348000.01

Component DGS1 (2):
OsR498G0306043500.01, OsR498G0306044100.01

MapMan bin: Lipid metabolism > glycerolipid biosynthesis > phosphatidylethanolamine > mitochondrial phosphatidylserine decarboxylation pathway > membrane juxtaposition-dependent route > MICOS complex
Identifier: 5.2.4.3.2.1
Parent bin: Lipid metabolism > glycerolipid biosynthesis > phosphatidylethanolamine > mitochondrial phosphatidylserine decarboxylation pathway > membrane juxtaposition-dependent route
Child terms with annotated genes: Lipid metabolism > glycerolipid biosynthesis > phosphatidylethanolamine > mitochondrial phosphatidylserine decarboxylation pathway > membrane juxtaposition-dependent route > MICOS complex > component Mic60 (1); Lipid metabolism > glycerolipid biosynthesis > phosphatidylethanolamine > mitochondrial phosphatidylserine decarboxylation pathway > membrane juxtaposition-dependent route > MICOS complex > component Mic10 (1); Lipid metabolism > glycerolipid biosynthesis > phosphatidylethanolamine > mitochondrial phosphatidylserine decarboxylation pathway > membrane juxtaposition-dependent route > MICOS complex > component DGS1 (2)
